Protoheme biosynthesis in Cellulomonas denverensis

Class: Porphyrin-containing compound metabolism. Proteins placed by automatic annotation (unreviewed entries).

Member: coproporphyrin ferrochelatase (EC 4.99.1.9). Genes: cpfC (HGA03_07310, A0A7X6KV02)
  Fe-coproporphyrin III + 2 H(+) = coproporphyrin III + Fe(2+) [RHEA:49572]
